Rdh5
Organism: Rattus norvegicus (translated from human by orthology)
Evidence: text mining, prediction, high-throughput screens or automatic expansion of pathway diagrams; not curated as such by hand
Identifier: A0A0G2K1R4

Text-mined or predicted regulation:
1. Transcription factors without a cited paper, each regulates transcription of Rdh5: A0A8I5ZMQ8, A6KC47, Tfap2c [PAZAR, DoRothEA confidence D]; A6ILF7, B0BMU5, Ep300 [ENCODE-distal]